Acetyl-CoA biosynthesis in Oryza sativa Japonica Group

Organism: Oryza sativa Japonica Group. PlantSEED functional roles with their genes and reactions; genes were assigned by protein similarity to curated Arabidopsis enzymes.

ATP-citrate (pro-S-)-lyase, subunit 1 (EC 2.3.3.8)
  genes: LOC_Os11g47330.1, LOC_Os12g37870.1, LOC_Os11g47120.1
  ATP + CoA + Citrate <=> ADP + Phosphate + Acetyl-CoA + Oxaloacetate
ATP-citrate (pro-S-)-lyase, subunit 2 (EC 2.3.3.8)
  genes: LOC_Os01g19450.1
  ATP + CoA + Citrate <=> ADP + Phosphate + Acetyl-CoA + Oxaloacetate
Dihydrolipoamide acetyltransferase component of pyruvate dehydrogenase complex (EC 2.3.1.12)
  genes: LOC_Os06g30460.1, LOC_Os07g22720.1, LOC_Os02g01500.1, LOC_Os06g01630.5, LOC_Os08g33440.1, LOC_Os09g24320.1, LOC_Os12g08170.1
  NAD + CoA + Pyruvate <=> NADH + CO2 + Acetyl-CoA
Dihydrolipoamide dehydrogenase of pyruvate dehydrogenase complex (EC 1.8.1.4)
  genes: LOC_Os01g23610.1, LOC_Os05g06460.1
  NAD + CoA + Pyruvate <=> NADH + CO2 + Acetyl-CoA
Pyruvate dehydrogenase E1 component alpha subunit (EC 1.2.4.1)
  genes: LOC_Os02g50620.1, LOC_Os06g13720.1, LOC_Os04g02900.1
  NAD + CoA + Pyruvate <=> NADH + CO2 + Acetyl-CoA
Pyruvate dehydrogenase E1 component beta subunit (EC 1.2.4.1)
  genes: LOC_Os08g42410.1, LOC_Os09g33500.1, LOC_Os03g44300.1, LOC_Os12g42230.1
  NAD + CoA + Pyruvate <=> NADH + CO2 + Acetyl-CoA
Acetyl-coenzyme A synthetase (EC 6.2.1.1)
  genes: LOC_Os02g32490.1, LOC_Os04g33190.1
  ATP + CoA + Acetate <=> PPi + AMP + Acetyl-CoA
L-lactate dehydrogenase (EC 1.1.1.27)
  genes: LOC_Os02g01510.1, LOC_Os06g01590.1
  NAD + L-Lactate <=> NADH + Pyruvate + H+
Pyruvate decarboxylase (EC 4.1.1.1)
  genes: LOC_Os07g49250.1, LOC_Os01g06660.1, LOC_Os11g38910.1, LOC_Os05g39320.1, LOC_Os03g18220.1, LOC_Os05g39310.1
  Pyruvate + H+ => CO2 + Acetaldehyde
Aldehyde dehydrogenase (EC 1.2.1.3)
  genes: LOC_Os06g15990.1, LOC_Os02g49720.1, LOC_Os09g26880.1, LOC_Os04g45720.1, LOC_Os02g43194.1, LOC_Os02g43280.1, LOC_Os12g07810.1, LOC_Os11g08300.1
  H2O + NAD + Acetaldehyde => NADH + Acetate + 2 H+
Alcohol dehydrogenase (EC 1.1.1.1)
  genes: LOC_Os10g11810.1, LOC_Os11g40690.1, LOC_Os04g15920.1, LOC_Os04g52280.1, LOC_Os02g09490.1, LOC_Os09g23560.1, LOC_Os03g12270.1, LOC_Os09g23530.1, LOC_Os09g23540.1, LOC_Os09g23550.1, LOC_Os08g16910.1, LOC_Os10g29470.1, LOC_Os11g10520.1, LOC_Os11g10480.1, LOC_Os11g10510.1
  NAD + Ethanol <=> NADH + H+ + Acetaldehyde
Acetolactate synthase large subunit (EC 2.2.1.6)
  genes: LOC_Os04g32010.1, LOC_Os02g30630.2, LOC_Os04g31960.1
  2 Pyruvate + H+ => CO2 + (S)-2-Acetolactate
  Pyruvate + H+ + 2-Oxobutyrate => CO2 + 2-Aceto-2-hydroxybutanoate
Acetolactate synthase small subunit (EC 2.2.1.6)
  genes: LOC_Os02g39570.1, LOC_Os11g14950.1
  2 Pyruvate + H+ => CO2 + (S)-2-Acetolactate
  Pyruvate + H+ + 2-Oxobutyrate => CO2 + 2-Aceto-2-hydroxybutanoate

Class: Central Carbon

MetaCyc pathways covered: acetyl-CoA biosynthesis III (from citrate); pyruvate fermentation to lactate; pyruvate fermentation to ethanol II